Sudden infant death syndrome (SIDS) susceptibility pathways
Equus caballus pathway, WikiPathways WP706
This pathway was inferred from Homo sapiens pathway WP706.gpml (WP706_r137458) with a 94.0% conversion rate.
Classified as: raphe nuclei neuron; sudden infant death syndrome; serotonin signaling pathway; brown fat cell; cardiac muscle cell; serotonergic neuron; disease pathway

In this model, we provide an integrated view of Sudden Infant Death Syndrome (SIDS) at the level of implicated tissues, signaling networks and genetics. The purpose of this model is to serve as an overview of research in this field and recommend new candidates for more focused or genome wide analyses. SIDS is the sudden and unexpected death of an infant (less than 1 year of age), almost always during deep sleep, where no cause of death can be found by autopsy. Factors that mediate SIDS are likely to be both biological and behavioral, such as sleeping position, environment and stress during a critical phase of infant development (http://www.nichd.nih.gov/health/topics/Sudden_Infant_Death_Syndrome.cfm). While no clear diagnostic markers currently exist, several polymorphisms have been identified which are significantly over-represented in distinct SIDS ethnic population. The large majority of these polymorphisms exist in genes associated with neuronal signaling, cardiac contraction and inflammatory response. These and other lines of evidence suggest that SIDS has a strong autonomic nervous system component (PMID:12350301, PMID: 20124538). One of the neuronal nuclei most strongly implicated in SIDS has been the raphe nucleus of the brain stem. In this nuclei there are ultrastructural, cellular and molecular changes associated with SIDS relative to controls (PMID:19342987, PMID: 20124538). This region of the brain is responsible for the large majority of neuronal serotonin produced and is functionally important in the regulation of normal cardiopulmonary activity, sleep and thermoregulation (see associated references).

Genes associated with serotonin synthesis and receptivity have some of the strongest genetic association with SIDS. Principle among these genes the serotonin biosynthetic enzyme TPH2, the serotonin transporter SLC6A4 and the serotonin receptor HTR1A. SLC6A4 exhibits decreased expression in the raphe nucleus of the medulla oblongata and polymorphisms specifically associated with SIDS (PMID:19342987). In 75% of infants with SIDS, there is decreased HTR1A expression relative to controls along with an increase in the number of raphe serotonin neurons (PMID:19342987). Over-expression of the mouse orthologue of the HTR1A gene in the juvenile mouse medulla produces an analogous phenotype to SIDS with death due to bradycardia and hypothermia (PMID:18599790). These genes as well as those involved in serotonin synthesis are predicted to be transcriptionally regulated by a common factor, FEV (human orthologue of PET-1). PET-1 knock-out results in up to a 90% loss of serotonin neurons (PMID:12546819), while polymorphisms in FEV are over-represented in African American infants with SIDS. In addition to FEV, other transcription factors implicated in the regulation of these genes (Putative transcriptional regulators (TRs)) and FEV are also listed (see associated references). In addition to serotonin, vasopressin signaling and its regulation by serotonin appear to be important in a common pathway of cardiopulmonary regulation (PMID:2058745). A protein that associates with vasopressin signaling, named pituitary adenylate cyclase-activating polypeptide (ADCYAP1), results in a SIDS like phenotype, characterized by a high increase in spontaneous neonatal death, exacerbated by hypothermia and hypoxia (PMID:14608012), when disrupted in mice. Protein for this gene is widely distributed throughout the central nervous system (CNS), including autonomic control centers (PMID:12389210). ADCYAP1 and HTR1A are both predicted to be transcriptionally regulated by REST promoter binding. Regulation of G-protein coupled signaling pathways is illustrated for these genes, however, it is not clear whether ADCYAP1 acts directly upon raphe serotonin neurons. 

Another potentially important class of receptors in SIDS is nicotine. Receptors for nicotine are expressed in serotonin neurons of the raphe throughout development (PMID:18986852).  Application of nicotine or cigarette smoke is sufficient to inhibit electrical activity of raphe serotonin neurons (PMID:17515803) and chronic nicotine infusion in rats decreases expression of SLC6A4 (PMID:18778441). Furthermore, nicotine exposure reduces both HTR1A and HTR2A immunoreactivity in several nuclei of the brainstem (PMID:17451658).

In addition to CNS abnormalities, several studies have identified a critical link between cardiac arrhythmia (long QT syndrome) and SIDS (PMID:18928334). A number of genetic association studies identified functionally modifying mutations in critical cardiac channels in as many as 10% of all SIDS cases (PMID:18928334). These mutations have been predicted to predispose infants for long QT syndrome and sudden death. The highest proportion of SIDS associated mutations (both inherited and sporadic) is found in the sodium channel gene SCN5A. Examination of putative transcriptional regulators for these genes, highlights a diverse set of factors as well as a relatively common one (SP1).

Finally, several miscellaneous mutations have been identified in genes associated with inflammatory response and thermoregulation. Infection is considered a significant risk factor for SIDS (PMID:19114412). For inflammatory associated genes, such as TNF alpha, interleukin 10 and complement component 4, many of these mutations are only significant in the presence of infection and SIDS. In addition to these mutations, cerebrospinal fluid levels of IL6 are increased in SIDS cases as well as IL6R levels in the arcuate nucleus of the brain, another major site of serotonin synthesis (PMID:19396608). Genes such as ILR6 and ADCYAP1 are also associated with autoimmune disorders, thus SIDS may also be associated with autoinflammation of autonomic centers in the brain. Regulation of thermogenesis by brown adipose tissue has been proposed be an important component of SIDS, given that SIDS incidence is highest in the winter time and that animal models of SIDS demonstrate variation in body temperature. Interestingly, activation of raphe HTR1A decreases both shivering and peripheral vasoconstriction in piglets (18094064). Although a putative significant polymorphism was identified in the thermoregulator gene HSP60, this only occurred in one SIDS case. It is important to note that in the large majority of all these studies, sleeping position and smoking were among the most significant risk factors for SIDS. 

In loving memory of Milo Salomonis (http://www.milosalomonis.org). 

Proteins on this pathway have targeted assays available via the CPTAC Assay Portal.

Interactions (the order is not curated; it follows the arrows of the diagram):
1. Chronic hypoxia -> HTR3A (PMID 19247214)
2. Chronic hypoxia binds HIF1A
3. Chronic hypoxia -> MAP2
4. Glutamate -> GRIN1
5. 5-HT -> HTR3A
6. SST -> SSTR1
7. 5-HT -> HTR2A
8. HTR2A -> Gq signaling + Vagal tone
9. Nicotine -> (CHRNB4, CHRNA4)
10. GABRA1 -> Gi signaling
11. NH is linked to NH
12. HN is linked to HN
13. GABA -> GABRA1
14. BDNF -> NTRK2
15. NTRK2 -> MAPK pathway
16. MAPK pathway -> (NEUROD1, HES1) (PMID 19880519)
17. MAPK pathway -> (PKNOX1, PBX1)
18. (NEUROD1, HES1) drives transcription or translation of MAP2
19. (PKNOX1, PBX1) drives transcription or translation of SST
20. 5-HT -> HTR1A
21. HTR1A -> Gi signaling + Bradycardia + Thermoregulation + Sleep
22. BDNF is linked to CREB1
23. AVP -> ADCYAP1R1
24. TAC1 -> TACR1
25. TACR1 -> Gq signaling
26. SSTR2 -> Apoptosis (dashed line)
27. VIPR2 -> Gs signaling
28. H+ -> Na+
29. H2O -> H2O
30. (HES1, CC2D1A, DEAF1, HES5, REST) drives transcription or translation of HTR1A (inhibited by circadian; dashed line)
31. (SP1, TP73) drives transcription or translation of CASP3
32. CASP3 -> Apoptosis (dashed line)
33. Fluoxetine -> MIR16-1 (MIR16-2) (PMID 20847275)
34. MIR16-1 (MIR16-2) -| Serotonin transporter (PMID 20847275)
35. MAP2 -> Microtuble stabilization (dashed line)
36. NFKB1 drives transcription or translation of GRIN1
37. (eca-mir-130a (MIR130A), SP1) drives transcription or translation of AQP4
38. PHOX2B drives transcription or translation of FEV
39. FEV drives transcription or translation of HTR1A (PMID 10575032)
40. FEV drives transcription or translation of SLC6A4 (PMID 10575032)
41. FEV drives transcription or translation of TPH1 (PMID 10575032)
42. FEV drives transcription or translation of DDC (PMID 10575032)
43. (GATA2, LMX1B, ASCL1, GATA3, NKX2-2) drives transcription or translation of FEV (dashed line)
44. (CTCF, YBX1) drives transcription or translation of SLC6A4 (PMID 10575032)
45. (REST, CREB1) drives transcription or translation of ADCYAP1
46. ADCYAP1 -> REST
47. (REST, NFKB1) drives transcription or translation of TAC1
48. RUNX3 drives transcription or translation of NTRK2
49. (CDCA7L, POU3F2, FOXM1) drives transcription or translation of DDC
50. REST drives transcription or translation of TH
51. (REST, HDAC1, MBD1, MECP2, NFKB1, CREBBP) drives transcription or translation of BDNF
52. HDAC9 drives transcription or translation of CHAT
53. (NFYA, SP1) drives transcription or translation of TPH1 (PMID 9645961)
54. (NFYA, SP1) drives transcription or translation of TPH2 (PMID 12065627)
55. NFYA -> DDC (PMID 14741405)
56. AR drives transcription or translation of DDC (PMID 16728402)
57. Putative TRs (REST, ESR2, POU3F2, FEV) drives transcription or translation of TPH2
58. SP1 drives transcription or translation of TPH1 (PMID 12065627)
59. SP1 -> DDC
60. SP1 drives transcription or translation of MAOA (PMID 16728402)
61. (SP1, EGR1) drives transcription or translation of SLC9A3
62. NR3C1 drives transcription or translation of DDC (PMID 16728402)
63. NR3C1 drives transcription or translation of MAOA (PMID 16728402)
64. NR3C1 drives transcription or translation of HTR3A
65. (PLP1, TPPP, ATP1A3) -> [Glial cell differentiation]
66. HIF1A drives transcription or translation of (ALDOA, GAPDH, HSP90B1, TF, SPTBN1, YWHAG)
67. CREB1 drives transcription or translation of GABRA1
68. Protein kinase A -> TPH2 (PMID 17973628)
69. Choline -> Acetylcholine (catalysed by CHAT)
70. Phenylalanine -> Tyrosine (catalysed by PAH)
71. Tyrosine -> L-DOPA (catalysed by TH)
72. L-DOPA -> Dopamine (catalysed by DDC)
73. PKC inhibitor 14-3-3 -> TPH2 (PMID 17973628)
74. L-Tryptophan -> 5-HTP (with TPH1, TPH2)
75. 5-HTP -> 5-HT (with DDC)
76. 5-HT -> 5-HIAA (with MAOA)
77. Glutamate is linked to Glutamate
78. NKX3-1 drives transcription or translation of KCNH2 (PMID 17311278)
79. NFKB1 drives transcription or translation of KCNH2 (PMID 17311278)
80. NFKB1 drives transcription or translation of SCN5A
81. (CTNNB1, SOX2, NANOG, POU5F1) drives transcription or translation of GJA1
82. MIR210 -| GPD1L
83. CAV3 -> Focal Adhesions
84. Putative TR drives transcription or translation of KCNH2 (PMID 17311278)
85. SP1 drives transcription or translation of GJA1 (with JUN; PMID 10421804)
86. SP1 drives transcription or translation of KCNQ1
87. SP1 drives transcription or translation of RYR2 (PMID 8841406)
88. (EP300, PPARGC1A, PPARGC1B, RORA) drives transcription or translation of CAV3
89. SP1 drives transcription or translation of SNTA1

Also drawn, without a connecting line: (CREB1, MAZ, MEF2C, SP3, SP1, JUN); (CREBBP, CEBPB); (NGF, NFKB2); (CHRNB2, CHRNA7 (LOC100060521)); ADCYAP1; TNF; C4A (LOC100059239); IL10; IL6; IL6R; CPT1A; AQP4; C4B (LOC100059239); CXCL8; IL1A; IL1B; IL1RN; IL13; ACADM; HADHA; G6PC1; FMO3; GCK; HADHB; GNB3; ECE1; HSPD1; PHOX2A; TLX3; NR3C1; REST; TSPYL1; RET; EN1; VEGFA; HIF1A; TCF3; DLX2; CREB1; CREM; THRB; POU2F2; JUN; MYB; BDNF; BHLHE40; SLC25A4; VAMP2; SLC1A3; KCNQ1; KCNH2; KCNJ8; GJA1; SNTA1; GPD1L; NOS1AP; CHRM2; RYR2

Genes and proteins (157): SCN5A, TACR1, ADCYAP1, ALDOA, IL10, TPH1, CREB1, MAZ, SSTR2, MAOA, NR3C1, SP1, HES1, ACADM, LOC100059239, REST, HTR1A, CC2D1A, NFKB1, CTCF, NKX3-1, HADHA, RYR2, CHRNB4, TNF, EP300, MEF2C, NGF, MIR16-2, PLP1, MIR130A, RUNX3, NEUROD1, HIF1A, DLX2, JUN, GATA2, CREBBP, KCNH2, DDC, SP3, CAV3, CXCL8, AVP, ADCYAP1R1, PPARGC1A, THRB, PPARGC1B, LMX1B, CHRNA4, NFYA, KCNQ1, ASCL1, ESR2, BHLHE40, RORA, DEAF1, HTR2A, VIPR2, EN1, TCF3, IL6, YBX1, GATA3, VIPR1, TPH2, SLC6A4, TP73, CDCA7L, HSPD1, POU3F2, FEV, SSTR1, ECE1, GNB3, PKNOX1, AR, PBX1, FOXM1, IL6R, PHOX2A, RET, HES5, TLX3, NKX2-2, EGR1, PHOX2B, CTNNB1, SOX2, NANOG, POU5F1, BDNF, NTRK2, GABRA1, CHRM2, GJA1, SNTA1, KCNJ8, PRKAR2B, YWHAE, YWHAZ, PRKAR1B, PRKAR2A, YWHAQ, YWHAG, PRKAR1A, YWHAH, YWHAB, PRKACB, PRKACA, SLC9A3, CASP3, FMO3, G6PC1, GCK, GPD1L, GRIN1, HADHB, HTR3A, SCN3B, SCN4B, SST, AQP4, CPT1A, IL1A, IL1B, IL1RN, IL13, TSPYL1, VEGFA, CHAT, PAH, TH, NOS1AP, MAP2, TAC1, SLC1A3, SLC25A4, SNAP25, NFKB2, HDAC9, MYB, CEBPB, POU2F2, CREM, CHRNB2, LOC100060521, HDAC1, MBD1, MECP2, VAMP2, TPPP, ATP1A3, GAPDH, HSP90B1, TF, SPTBN1

Metabolites: 5-HT, L-Tryptophan, Nicotine, Fluoxetine, 5-HTP, 5-HIAA, GABA, Glutamate, Dopamine, Phenylalanine, L-DOPA, Acetylcholine, Choline, Tyrosine

Linked pathways: Glial cell differentiation
Diagram labels: Serotonergic neurons; Miscellaneous SIDS associated; Associated with infection and SIDS; SPh; Associated with energy metabolism and SIDS; Putative TRs; Other; TRr; C825T; Putative TR; IVS-191_190insA; rs2856966; Brain; 4R/4R; Brown Adipose; Serotonin synthesis and metabolism; Synaptic vesicle release; Activation; Stabilization; SIDS associated polymorphisms; Increased relative SIDS expression; Decreased relative SIDS expression; TR: Transcriptional Regulation; Sph: SIDS Phenotype Animal Model; Extracellular space; Cell membrane; Rapidly-activating K+ Current; Slowly-Activating K+ Current; G2989T; G5477A
Notes on components:
- SLC6A4: Contains an alternative promoter in the first and possibly second intron.
- YWHAZ: PMID: 9861170 PMID: 1317796
Literature for components:
- IL10: PMID 18633768
- MAOA: PMID 18810510
- SP1: PMID 18192214, 8841406
- REST: PMID 17613521
- CC2D1A: PMID 14756806
- NFKB1: PMID 18792810
- CREB1: PMID 17553693
- RYR2: PMID 17556193
- TNF: PMID 18571009
- REST: PMID 15056938
- eca-mir-130a (MIR130A): PMID 22334710
- RUNX3: PMID 17584746
- HIF1A: PMID 17101276
- MIR210: PMID 21555452
- CXCL8: PMID 19958302
- THRB: PMID 10978336
- ESR2: PMID 19559077
- REST: PMID 22371606
- BHLHE40: PMID 18234890
- TCF3: PMID 19801649
- IL6: PMID 19396608
- CDCA7L: PMID 16728402
- HSPD1: PMID 8957963
- POU3F2: PMID 14741405
- FEV: PMID 15758173
- POU3F2: PMID 17568567
- FOXM1: PMID 9602135
- IL6R: PMID 19396608
- CREB1: PMID 16006741
- NFKB1: PMID 18032528
- FEV: PMID 10575032
- SP1: PMID 7592771
- HIF1A: PMID 17374610
- FMO3: PMID 20198379
- G6PC1: PMID 17354259
- GCK: PMID 15918042
- HADHB: PMID 9259266
- CPT1A: PMID 20937660
- IL1A: PMID 20080142
- IL1B: PMID 20080142
- IL1RN: PMID 20880945
- IL13: PMID 19958302
- TSPYL1: PMID 15273283
- VEGFA: PMID 16916659
- SP1: PMID 9676432
- JUN: PMID 7745608
- HDAC9: PMID 22226696
- NR3C1: PMID 21204411
- REST: PMID 16764822
- POU2F2: PMID 7908738
- CREB1: PMID 18180303
References:
- Cummings KJ et al. (2009) Sudden infant death syndrome (SIDS) in African Americans: polymorphisms in the gene encoding the stress peptide pituitary adenylate cyclase-activating polypeptide (PACAP). Acta Paediatr. PMID 19120039
- Semba J et al. (2008) Chronic effect of nicotine on serotonin transporter mRNA in the raphe nucleus of rats: reversal by co-administration of bupropion. Psychiatry Clin Neurosci. PMID 18778441
- Derry C et al. (2006) Increased serotonin receptor availability in human sleep: evidence from an [18F]MPPF PET study in narcolepsy. Neuroimage. PMID 16275016
- Echetebu CO et al. (1999) Localization of regulatory protein binding sites in the proximal region of human myometrial connexin 43 gene. Mol Hum Reprod. PMID 10421804
- Alenina N et al. (2006) Specification and differentiation of serotonergic neurons. Stem Cell Rev. PMID 17142880
- Narita N et al. (2001) Serotonin transporter gene variation is a risk factor for sudden infant death syndrome in the Japanese population. Pediatrics. PMID 11335745
- Adams ME et al. (1995) Mouse alpha 1- and beta 2-syntrophin gene structure, chromosome localization, and homology with a discs large domain. J Biol Chem. PMID 7592771
- Raynal JF et al. (1998) Winged helix hepatocyte nuclear factor 3 and POU-domain protein brn-2/N-oct-3 bind overlapping sites on the neuronal promoter of human aromatic L-amino acid decarboxylase gene. Brain Res Mol Brain Res. PMID 9602135
- Weese-Mayer DE et al. (2004) Sudden infant death syndrome: case-control frequency differences at genes pertinent to early autonomic nervous system embryologic development. Pediatr Res. PMID 15240857
- Nagamoto-Combs K et al. (1997) Tyrosine hydroxylase gene promoter activity is regulated by both cyclic AMP-responsive element and AP1 sites following calcium influx. Evidence for cyclic amp-responsive element binding protein-independent regulation. J Biol Chem. PMID 9038229
- Fukuchi M et al. (2010) Activation of tyrosine hydroxylase (TH) gene transcription induced by brain-derived neurotrophic factor (BDNF) and its selective inhibition through Ca(2+) signals evoked via the N-methyl-D-aspartate (NMDA) receptor. Brain Res. PMID 20965158
- Umenishi F et al. (1998) Isolation and functional analysis of alternative promoters in the human aquaporin-4 water channel gene. Genomics. PMID 9676432
- Bhat KM et al. (2006) Transcriptional regulation of human MAP2 gene in melanoma: role of neuronal bHLH factors and Notch1 signaling. Nucleic Acids Res. PMID 16916793
- Patel PD et al. (2007) Regulation of tryptophan hydroxylase-2 gene expression by a bipartite RE-1 silencer of transcription/neuron restrictive silencing factor (REST/NRSF) binding motif. J Biol Chem. PMID 17613521
- . PMID 18599790
- Greco SJ et al. (2007) Synergy between the RE-1 silencer of transcription and NFkappaB in the repression of the neurotransmitter gene TAC1 in human mesenchymal stem cells. J Biol Chem. PMID 17709376
- Forsyth L et al. (2007) Genetic variation in hepatic glucose-6-phosphatase system genes in cases of sudden infant death syndrome. J Pathol. PMID 17354259
- Opdal SH et al. (2010) Aquaporin-4 gene variation and sudden infant death syndrome. Pediatr Res. PMID 20351659
- Pérgola PE et al. (1991) Vasopressin and autonomic mechanisms mediate cardiovascular actions of central serotonin. Am J Physiol. PMID 2058745
- Player A et al. (2006) Comparisons between transcriptional regulation and RNA expression in human embryonic stem cell lines. Stem Cells Dev. PMID 16846370
- Morley ME et al. (2008) Genetic variation in the HTR1A gene and sudden infant death syndrome. Am J Med Genet A. PMID 18286597
- Winge I et al. (2008) Activation and stabilization of human tryptophan hydroxylase 2 by phosphorylation and 14-3-3 binding. Biochem J. PMID 17973628
- Pombo PM et al. (2000) Transcriptional repression of neurotrophin receptor trkB by thyroid hormone in the developing rat brain. J Biol Chem. PMID 10978336
- Aizawa S et al. (2012) Histone deacetylase 9 as a negative regulator for choline acetyltransferase gene in NG108-15 neuronal cells. Neuroscience. PMID 22226696
- Paterson DS et al. . PMID 17077377
- Machaalani R et al. (2008) Neuronal cell death in the Sudden Infant Death Syndrome brainstem and associations with risk factors. Brain. PMID 18084013
- Rognum IJ et al. (2009) Interleukin-6 and the serotonergic system of the medulla oblongata in the sudden infant death syndrome. Acta Neuropathol. PMID 19396608
- Hendricks T et al. (1999) The ETS domain factor Pet-1 is an early and precise marker of central serotonin neurons and interacts with a conserved element in serotonergic genes. J Neurosci. PMID 10575032
- Galehdari H et al. (2009) Association between the G1001C polymorphism in the GRIN1 gene promoter and schizophrenia in the Iranian population. J Mol Neurosci. PMID 18792810
- Broadbelt KG et al. (2011) Decreased GABAA receptor binding in the medullary serotonergic system in the sudden infant death syndrome. J Neuropathol Exp Neurol. PMID 21865888
- Rand CM et al. (2006) Sudden infant death syndrome: Case-control frequency differences in paired like homeobox (PHOX) 2B gene. Am J Med Genet A. PMID 16830328
- Duncan JR et al. (2010) Brainstem serotonergic deficiency in sudden infant death syndrome. JAMA. PMID 20124538
- Dashash M et al. (2006) Association of sudden infant death syndrome with VEGF and IL-6 gene polymorphisms. Hum Immunol. PMID 16916659
- Kelly TJ et al. (2011) A hypoxia-induced positive feedback loop promotes hypoxia-inducible factor 1alpha stability through miR-210 suppression of glycerol-3-phosphate dehydrogenase 1-like. Mol Cell Biol. PMID 21555452
- Van Hoecke M et al. (2007) Evidence of HIF-1 functional binding activity to caspase-3 promoter after photothrombotic cerebral ischemia. Mol Cell Neurosci. PMID 17101276
- Lin H et al. (2007) Overexpression HERG K(+) channel gene mediates cell-growth signals on activation of oncoproteins SP1 and NF-kappaB and inactivation of tumor suppressor Nkx3.1. J Cell Physiol. PMID 17311278
- Yang Z et al. . PMID 18045290
- Ferrante L et al. (2009) Cytokine gene polymorphisms and sudden infant death syndrome. Acta Paediatr. PMID 19958302
- Queiroz-Leite GD et al. (2011) Transcriptional regulation of the Na⁺/H⁺ exchanger NHE3 by chronic exposure to angiotensin II in renal epithelial cells. Biochem Biophys Res Commun. PMID 21600882
- Roberts J et al. (2007) Differential regulation of the serotonin transporter gene by lithium is mediated by transcription factors, CCCTC binding protein and Y-box binding protein 1, through the polymorphic intron 2 variable number tandem repeat. J Neurosci. PMID 17360901
- Sepramaniam S et al. (2012) MicroRNA-130a represses transcriptional activity of aquaporin 4 M1 promoter. J Biol Chem. PMID 22334710
- Schmitt M et al. (1995) Positive and negative effects of nuclear receptors on transcription activation by AP-1 of the human choline acetyltransferase proximal promoter. J Neurosci Res. PMID 7745608
- Bai G et al. (2009) Transcriptional Regulation of NMDA Receptor Expression . PMID 21204411
- Cummings KJ et al. (2004) Sudden neonatal death in PACAP-deficient mice is associated with reduced respiratory chemoresponse and susceptibility to apnoea. J Physiol. PMID 14608012
- Hu Y et al. (2008) Surface expression of GABAA receptors is transcriptionally controlled by the interplay of cAMP-response element-binding protein and its binding partner inducible cAMP early repressor. J Biol Chem. PMID 18180303
- Ou XM et al. (2006) Glucocorticoid and androgen activation of monoamine oxidase A is regulated differently by R1 and Sp1. J Biol Chem. PMID 16728402
- Ferrante L et al. (2010) Cytokine gene polymorphisms and sudden infant death syndrome. Acta Paediatr. PMID 19958302
- Dugast-Darzacq C et al. (2004) Cooperative dimerization of the POU domain protein Brn-2 on a new motif activates the neuronal promoter of the human aromatic L-amino acid decarboxylase gene. Brain Res Mol Brain Res. PMID 14741405
- Cummings KJ et al. (2009) Severe spontaneous bradycardia associated with respiratory disruptions in rat pups with fewer brainstem 5-HT neurons. Am J Physiol Regul Integr Comp Physiol. PMID 19369586
- Poetsch M et al. (2010) A common FMO3 polymorphism may amplify the effect of nicotine exposure in sudden infant death syndrome (SIDS). Int J Legal Med. PMID 20198379
- Inoue A et al. (2012) Protein Kinase A-Dependent Substance P Expression by Pituitary Adenylate Cyclase-Activating Polypeptide in Rat Sensory Neuronal Cell Line ND7/23 Cells. J Mol Neurosci. PMID 22418790
- Shang LL et al. (2008) NF-kappaB-dependent transcriptional regulation of the cardiac scn5a sodium channel by angiotensin II. Am J Physiol Cell Physiol. PMID 18032528
- Côté F et al. (2002) Involvement of NF-Y and Sp1 in basal and cAMP-stimulated transcriptional activation of the tryptophan hydroxylase (TPH ) gene in the pineal gland. J Neurochem. PMID 12065627
- Tester DJ et al. (2008) Cardiomyopathic and Channelopathic Causes of Sudden, Unexpected Death in Infants and Children. Annu Rev Med. PMID 18928334
- Teerawatanasuk N et al. (1998) CBF/NF-Y activates transcription of the human tryptophan hydroxylase gene through an inverted CCAAT box. Brain Res Mol Brain Res. PMID 9645961
- Dawson SJ et al. (1994) The Oct-2 transcription factor represses tyrosine hydroxylase expression via a heptamer TAATGARAT-like motif in the gene promoter. Nucleic Acids Res. PMID 7908738
- Osawa M et al. (2009) SNP association and sequence analysis of the NOS1AP gene in SIDS. Leg Med (Tokyo). PMID 19289301
- Miyata A et al. (2004) [The regulatory mechanism for neuron specific expression of PACAP gene] Nippon Yakurigaku Zasshi. PMID 15056938
- Pedraza N et al. (2009) Mixed lineage kinase phosphorylates transcription factor E47 and inhibits TrkB expression to link neuronal death and survival pathways. J Biol Chem. PMID 19801649
- Poetsch M et al. (2009) Impact of Sodium/Proton Exchanger 3 Gene Variants on Sudden Infant Death Syndrome. J Pediatr. PMID 19772970
- Tester DJ et al. (2011) Loss-of-function mutations in the KCNJ8-encoded Kir6.1 K(ATP) channel and sudden infant death syndrome. Circ Cardiovasc Genet. PMID 21836131
- Livolsi A et al. (2010) Cardiac muscarinic receptor overexpression in sudden infant death syndrome. PLoS One. PMID 20209124
- Perskvist N et al. (2008) TNF-alpha and IL-10 gene polymorphisms versus cardioimmunological responses in sudden infant death. Fetal Pediatr Pathol. PMID 18633768
- Scott MM et al. (2005) A differentially autoregulated Pet-1 enhancer region is a critical target of the transcriptional cascade that governs serotonin neuron development. J Neurosci. PMID 15758173
- Brown JW et al. (2008) Activation of 5-HT1A receptors in medullary raphé disrupts sleep and decreases shivering during cooling in the conscious piglet. Am J Physiol Regul Integr Comp Physiol. PMID 18094064
- Duncan JR et al. (2009) Prenatal nicotine-exposure alters fetal autonomic activity and medullary neurotransmitter receptors: implications for sudden infant death syndrome. J Appl Physiol. PMID 19729586
- Xia X et al. (2010) Prostaglandin promotion of osteocyte gap junction function through transcriptional regulation of connexin 43 by glycogen synthase kinase 3/beta-catenin signaling. Mol Cell Biol. PMID 19841066
- Lau P et al. (2004) RORalpha regulates the expression of genes involved in lipid homeostasis in skeletal muscle cells: caveolin-3 and CPT-1 are direct targets of ROR. J Biol Chem. PMID 15199055
- Rahim RA et al. (1996) Human heat shock protein gene polymorphisms and sudden infant death syndrome. Arch Dis Child. PMID 8957963
- Dergacheva O et al. (2009) The role of 5-HT3 and other excitatory receptors in central cardiorespiratory responses to hypoxia: implications for sudden infant death syndrome. Pediatr Res. PMID 19247214
- Valdivia CR et al. (2009) GPD1L links redox state to cardiac excitability by PKC-dependent phosphorylation of the sodium channel SCN5A. Am J Physiol Heart Circ Physiol. PMID 19666841
- Tan BH et al. (2010) Sudden infant death syndrome-associated mutations in the sodium channel beta subunits. Heart Rhythm. PMID 20226894
- Machaalani R et al. (2011) Effects of cigarette smoke exposure on nicotinic acetylcholine receptor subunits α7 and β2 in the sudden infant death syndrome (SIDS) brainstem. Toxicol Appl Pharmacol. PMID 22000980
- Baudry A et al. (2010) miR-16 targets the serotonin transporter: a new facet for adaptive responses to antidepressants. Science. PMID 20847275
- Forsyth L et al. (2005) Identification of novel polymorphisms in the glucokinase and glucose-6-phosphatase genes in infants who died suddenly and unexpectedly. J Mol Med (Berl). PMID 15918042
- Highet AR et al. (2010) Variant interleukin 1 receptor antagonist gene alleles in sudden infant death syndrome. Arch Dis Child. PMID 20880945
- Filonzi L et al. (2009) Association of dopamine transporter and monoamine oxidase molecular polymorphisms with sudden infant death syndrome and stillbirth: new insights into the serotonin hypothesis. Neurogenetics. PMID 18810510
- Rand CM et al. (2007) Sudden infant death syndrome: rare mutation in the serotonin system FEV gene. Pediatr Res. PMID 17597646
- Luo X et al. (2008) Genomic structure, transcriptional control, and tissue distribution of HERG1 and KCNQ1 genes. Am J Physiol Heart Circ Physiol. PMID 18192214
- Sudhakar C et al. (2008) Sp1-like sequences mediate human caspase-3 promoter activation by p73 and cisplatin. FEBS J. PMID 18384375
- Jiang X et al. (2008) BHLHB2 controls Bdnf promoter 4 activity and neuronal excitability. J Neurosci. PMID 18234890
- Puffenberger EG et al. (2004) Mapping of sudden infant death with dysgenesis of the testes syndrome (SIDDT) by a SNP genome scan and identification of TSPYL loss of function. Proc Natl Acad Sci U S A. PMID 15273283
- Inoue K et al. (2007) The transcription factor Runx3 represses the neurotrophin receptor TrkB during lineage commitment of dorsal root ganglion neurons. J Biol Chem. PMID 17584746
- Hauge Opdal S et al. (2006) The G protein beta3 subunit 825C allele is associated with sudden infant death due to infection. Acta Paediatr. PMID 16938762
- Scheuch K et al. (2007) Characterization of a functional promoter polymorphism of the human tryptophan hydroxylase 2 gene in serotonergic raphe neurons. Biol Psychiatry. PMID 17568567
- Lemonde S et al. (2004) Cell type-dependent recruitment of trichostatin A-sensitive repression of the human 5-HT1A receptor gene. J Neurochem. PMID 14756806
- Mallard C et al. (1999) Reduction in choline acetyltransferase immunoreactivity but not muscarinic-m2 receptor immunoreactivity in the brainstem of SIDS infants. J Neuropathol Exp Neurol. PMID 10197817
- Goudet G et al. (1999) Functional and cooperative interactions between the homeodomain PDX1, Pbx, and Prep1 factors on the somatostatin promoter. J Biol Chem. PMID 9933599
- Orii KE et al. (1997) Genomic and mutational analysis of the mitochondrial trifunctional protein beta-subunit (HADHB) gene in patients with trifunctional protein deficiency. Hum Mol Genet. PMID 9259266
- Noh KM et al. (2012) Repressor element-1 silencing transcription factor (REST)-dependent epigenetic remodeling is critical to ischemia-induced neuronal death. Proc Natl Acad Sci U S A. PMID 22371606
- Van Norstrand DW et al. (2012) Connexin43 mutation causes heterogeneous gap junction loss and sudden infant death. Circulation. PMID 22179534
- Lavezzi AM et al. (2004) Role of somatostatin and apoptosis in breathing control in sudden perinatal and infant unexplained death. Clin Neuropathol. PMID 15584216
- Wiemann M et al. (2008) NHE3 in the human brainstem: implication for the pathogenesis of the sudden infant death syndrome (SIDS)? Adv Exp Med Biol. PMID 18085326
- Tian F et al. (2009) Dynamic chromatin remodeling events in hippocampal neurons are associated with NMDA receptor-mediated activation of Bdnf gene promoter 1. J Neurochem. PMID 19476549
- Le François B et al. (2008) Transcriptional regulation at a HTR1A polymorphism associated with mental illness. Neuropharmacology. PMID 18639564
- Ferrante L et al. (2008) TNF-alpha promoter polymorphisms in sudden infant death. Hum Immunol. PMID 18571009
- Kingsbury TJ et al. (2007) Ca2+, CREB and krüppel: a novel KLF7-binding element conserved in mouse and human TRKB promoters is required for CREB-dependent transcription. Mol Cell Neurosci. PMID 17553693
- Sullivan GM et al. (2009) Positron Emission Tomography Quantification of Serotonin-1A Receptor Binding in Medication-Free Bipolar Depression. Biol Psychiatry. PMID 19278673
- Maddodi N et al. (2010) Oncogenic BRAFV600E induces expression of neuronal differentiation marker MAP2 in melanoma cells by promoter demethylation and down-regulation of transcription repressor HES1. J Biol Chem. PMID 19880519
- Nishida K et al. (1996) Cloning and characterization of the 5'-upstream regulatory region of the Ca(2+)-release channel gene of cardiac sarcoplasmic reticulum. Eur J Biochem. PMID 8841406
- Donner N et al. (2009) Estrogen receptor beta regulates the expression of tryptophan-hydroxylase 2 mRNA within serotonergic neurons of the rat dorsal raphe nuclei. Neuroscience. PMID 19559077
- Tester DJ et al. (2007) A mechanism for sudden infant death syndrome (SIDS): stress-induced leak via ryanodine receptors. Heart Rhythm. PMID 17556193
- Klintschar M et al. (2012) Association between a functional polymorphism in the MAOA gene and sudden infant death syndrome. Pediatrics. PMID 22351881
- Gronli JO et al. (2008) Congenital central hypoventilation syndrome: PHOX2B genotype determines risk for sudden death. Pediatr Pulmonol. PMID 18041756
- Lavezzi AM et al. (2009) Sudden infant death syndrome and sudden intrauterine unexplained death: correlation between hypoplasia of raphé nuclei and serotonin transporter gene promoter polymorphism. Pediatr Res. PMID 19342987
- Klintschar M et al. (2008) A functional polymorphism in the tyrosine hydroxylase gene indicates a role of noradrenalinergic signaling in sudden infant death syndrome. J Pediatr. PMID 18534229
- Toliver-Kinsky T et al. (2000) Nuclear factor kappaB/p49 is a negative regulatory factor in nerve growth factor-induced choline acetyltransferase promoter activity in PC12 cells. J Neurochem. PMID 11080175
- Rand CM et al. (2009) HTR2A variation and sudden infant death syndrome: a case-control analysis. Acta Paediatr. PMID 18771483
- Czesak M et al. (2006) Cell-specific repressor or enhancer activities of Deaf-1 at a serotonin 1A receptor gene polymorphism. J Neurosci. PMID 16467535
- Opdal SH et al. (1999) The complement component C4 in sudden infant death. Eur J Pediatr. PMID 10094440
- Ferrante L et al. (2010) IL-1 gene cluster polymorphisms and sudden infant death syndrome. Hum Immunol. PMID 20080142
- Sawaguchi T et al. (2003) The correlation between microtubule-associated protein 2 in the brainstem of SIDS victims and physiological data on sleep apnea. Early Hum Dev. PMID 14693395
- Dergacheva O et al. (2007) 5-HT(2) receptor subtypes mediate different long-term changes in GABAergic activity to parasympathetic cardiac vagal neurons in the nucleus ambiguus. Neuroscience. PMID 17869437
- Broadbelt KG et al. (2012) Brainstem deficiency of the 14-3-3 regulator of serotonin synthesis: a proteomics analysis in the sudden infant death syndrome. Mol Cell Proteomics. PMID 21976671
- Cheng J et al. (2009) Alpha1-syntrophin mutations identified in sudden infant death syndrome cause an increase in late cardiac sodium current. Circ Arrhythm Electrophysiol. PMID 20009079
- Gallego J et al. (2008) PHOX2B mutations and ventilatory control. Respir Physiol Neurobiol. PMID 18675942
- Gessner BD et al. (2010) Evidence for an association between infant mortality and a carnitine palmitoyltransferase 1A genetic variant. Pediatrics. PMID 20937660
- Kim SM et al. (2006) Regulation of human tyrosine hydroxylase gene by neuron-restrictive silencer factor. Biochem Biophys Res Commun. PMID 16764822
- Weese-Mayer DE et al. (2003) Sudden infant death syndrome: association with a promoter polymorphism of the serotonin transporter gene. Am J Med Genet A. PMID 12599191
- Martens LK et al. (2007) Hypoxia-inducible factor-1 (HIF-1) is a transcriptional activator of the TrkB neurotrophin receptor gene. J Biol Chem. PMID 17374610
- Robert I et al. (2002) Synergistic activation of the human choline acetyltransferase gene by c-Myb and C/EBPbeta. Brain Res Mol Brain Res. PMID 12393272
- Fukuchi M et al. (2005) Transcriptional regulation of neuronal genes and its effect on neural functions: cumulative mRNA expression of PACAP and BDNF genes controlled by calcium and cAMP signals in neurons. J Pharmacol Sci. PMID 16006741
- Machaalani R et al. (2003) NMDA receptor 1 expression in the brainstem of human infants and its relevance to the sudden infant death syndrome (SIDS). J Neuropathol Exp Neurol. PMID 14575242
- Cargnin F et al. (2005) PHOX2B regulates its own expression by a transcriptional auto-regulatory mechanism. J Biol Chem. PMID 16144830